Organism: Oropetium thomaeum
Source: MapMan bin assignment (PLAZA 5.0)

Genes assigned to this bin (1):
- Ot_Chr5_g15511

MapMan bin: RNA biosynthesis > RNA polymerase II-dependent transcription > transcription initiation > TFIIh basal transcription factor complex > core module > component RAD3/XPD
Identifier: 15.3.3.5.1.1
Parent bin: RNA biosynthesis > RNA polymerase II-dependent transcription > transcription initiation > TFIIh basal transcription factor complex > core module
